# Hematopoietic cell lineage - Pan troglodytes (chimpanzee)
KEGG pathway ptr04640
Organism: Pan troglodytes (chimpanzee) (Eukaryotes > Animals > Mammals > Primates)
Genes are placed on KEGG's reference pathway by orthology. The organism may not use every step.
Class: Organismal Systems > Immune system

Blood-cell development progresses from a hematopoietic stem cell (HSC), which can undergo either self-renewal or differentiation into a multilineage committed progenitor cell: a common lymphoid progenitor (CLP) or a common myeloid progenitor (CMP). A CLP gives rise to the lymphoid lineage of white blood cells or leukocytes-the natural killer (NK) cells and the T and B lymphocytes. A CMP gives rise to the myeloid lineage, which comprises the rest of the leukocytes, the erythrocytes (red blood cells), and the megakaryocytes that produce platelets important in blood clotting. Cells undergoing these differentiation process express a stage- and lineage-specific set of surface markers. Therefore cellular stages are identified by the specific expression patterns of these genes.

Genes
  PATR-DMA (100608816): HLA class II histocompatibility antigen, DM alpha chain isoform X1 [K06752]
  FLT3LG (100610021): fms-related tyrosine kinase 3 ligand isoform X1 [K05454]
  100610904: HLA class II histocompatibility antigen, DP beta 1 chain-like isoform X3 [K06752]
  IL11RA (100616505): interleukin-11 receptor subunit alpha precursor [K05056]
  100616520: HLA class II histocompatibility antigen, DQ beta 1 chain isoform X5 [K06752]
  GP1BB (104003674): platelet glycoprotein Ib beta chain [K06262]
  104006793: HLA class II histocompatibility antigen, DR beta 3 chain precursor [K06752]
  CD24 (104007026): signal transducer CD24 isoform X2 [K06469]
  ANPEP (107968418): aminopeptidase N [K11140; EC 3.4.11.2]
  IL9R (112204413): interleukin-9 receptor [K05073]
  CR2 (129135267): complement receptor type 2 isoform X1 [K04012]
  GYPA (129135346): glycophorin-A precursor [K06575]
  134806961: glycophorin-B [K06575]
  CD2 (449512): T-cell surface antigen CD2 precursor [K06449]
  IL4 (449565): interleukin-4 isoform 1 precursor [K05430]
  PATR-DMB (449592): major histocompatibility complex, class II, DM beta precursor [K06752]
  CR1 (449643): complement receptor type 1 precursor [K04011]
  CD4 (450124): T-cell surface glycoprotein CD4 precursor [K06454]
  CD22 (450167): B-cell receptor CD22 isoform X13 [K06467]
  IL1B (450200): interleukin-1 beta [K04519]
  IL2RA (450884): interleukin-2 receptor subunit alpha precursor [K05068]
  CD44 (451122): CD44 antigen isoform X11 [K06256]
  MS4A1 (451223): LOW QUALITY PROTEIN: B-lymphocyte antigen CD20 [K06466]
  CD3D (451584): T-cell surface glycoprotein CD3 delta chain isoform X2 [K06450]
  CD3G (451585): T-cell surface glycoprotein CD3 gamma chain [K06452]
  ITGA5 (451958): integrin alpha-5 isoform X1 [K06484]
  KITLG (452114): kit ligand isoform X4 [K05461]
  FLT3 (452508): receptor-type tyrosine-protein kinase FLT3 [K05092; EC 2.7.10.1]
  IL4R (454005): interleukin-4 receptor subunit alpha isoform X1 [K05071]
  CD19 (454020): B-lymphocyte antigen CD19 isoform X1 [K06465]
  ITGAM (454069): integrin alpha-M precursor [K06461]
  CSF3 (454641): granulocyte colony-stimulating factor isoform X1 [K05423]
  ITGA2B (454730): integrin alpha-IIb isoform X1 [K06476]
  ITGA3 (455111): integrin alpha-3 isoform X1 [K06482]
  EPOR (455728): erythropoietin receptor isoform X1 [K05079]
  CD37 (456200): leukocyte antigen CD37 isoform X1 [K06475]
  CD33 (456242): myeloid cell surface antigen CD33 isoform X1 [K06473]
  FCER2 (456434): low affinity immunoglobulin epsilon Fc receptor isoform X1 [K06468]
  CSF3R (456756): granulocyte colony-stimulating factor receptor isoform X3 [K05061]
  CSF1 (457127): macrophage colony-stimulating factor 1 isoform X5 [K05453]
  FCGR1A (457259): high affinity immunoglobulin gamma Fc receptor I isoform X2 [K06498]
  CD1A (457418): T-cell surface glycoprotein CD1a isoform X1 [K06448]
  CD1C (457419): T-cell surface glycoprotein CD1c isoform X1 [K06448]
  CD1B (457420): T-cell surface glycoprotein CD1b isoform X2 [K06448]
  CD1E (457421): T-cell surface glycoprotein CD1e, membrane-associated isoform X8 [K06448]
  CD34 (457692): hematopoietic progenitor cell antigen CD34 isoform X2 [K06474]
  IL1R1 (459460): interleukin-1 receptor type 1 isoform X1 [K04386]
  ITGA6 (459742): integrin alpha-6 isoform X6 [K06485]
  MME (460792): neprilysin [K01389; EC 3.4.24.11]
  TFRC (460956): transferrin receptor protein 1 [K06503]
  KIT (461316): mast/stem cell growth factor receptor Kit isoform X1 [K05091; EC 2.7.10.1]
  461520: glycophorin-A [K06575]
  ITGA1 (461880): integrin alpha-1 [K06480]
  IL7R (461922): interleukin-7 receptor subunit alpha [K05072]
  CD14 (462118): monocyte differentiation antigen CD14 precursor [K04391]
  CSF1R (462187): macrophage colony-stimulating factor 1 receptor isoform X1 [K05090; EC 2.7.10.1]
  PATR-DRA (462591): major histocompatibility complex, class II, DR alpha precursor [K06752]
  PATR-DRB5 (462592): major histocompatibility complex, class II, DR beta 5 precursor [K06752]
  PATR-DQB1 (462594): major histocompatibility complex, class II, DQ beta 1 precursor [K06752]
  PATR-DPA1 (462598): HLA class II histocompatibility antigen, DP alpha 1 chain isoform X1 [K06752]
  PATR-DPB1 (462599): HLA class II histocompatibility antigen, DP beta 1 chain isoform X1 [K06752]
  IL6 (463288): interleukin-6 isoform X1 [K05405]
  EPO (463609): erythropoietin [K05437]
  CD36 (463949): platelet glycoprotein 4 isoform X2 [K06259]
  IL7 (464245): interleukin-7 isoform X2 [K05431]
  DNTT (466167): DNA nucleotidylexotransferase isoform X2 [K00977; EC 2.7.7.31]
  GP1BA (468166): platelet glycoprotein Ib alpha chain [K06261]
  ITGB3 (468295): integrin beta-3 isoform X2 [K06493]
  IL6R (469506): interleukin-6 receptor subunit alpha isoform X2 [K05055]
  CD1D (469524): antigen-presenting glycoprotein CD1d precursor [K06448]
  CD8B (470426): T-cell surface glycoprotein CD8 beta chain isoform X4 [K06459]
  IL1R2 (470455): interleukin-1 receptor type 2 isoform X5 [K04387]
  IL1A (470485): interleukin-1 alpha [K04383]
  ITGA4 (470596): integrin alpha-4 isoform X1 [K06483]
  ITGA2 (471550): integrin alpha-2 isoform X3 [K06481]
  IL3 (471626): interleukin-3 precursor [K04736]
  CSF2 (471627): granulocyte-macrophage colony-stimulating factor [K05427]
  PATR-DQA1 (471974): HLA class II histocompatibility antigen, DQ alpha 1 chain isoform X2 [K06752]
  PATR-DQA2 (471976): HLA class II histocompatibility antigen, DQ alpha 2 chain [K06752]
  PATR-DOB (471977): patr class II histocompatibility antigen, DO beta chain precursor [K06752]
  TNF (494186): tumor necrosis factor [K03156]
  CD8A (735755): T-cell surface glycoprotein CD8 alpha chain isoform X1 [K06458]
  IL11 (736204): interleukin-11 [K05417]
  THPO (736549): thrombopoietin isoform X1 [K06854]
  IL5RA (737582): interleukin-5 receptor subunit alpha isoform X2 [K05067]
  CD5 (737721): T-cell surface glycoprotein CD5 isoform X1 [K06455]
  GP9 (737968): platelet glycoprotein IX isoform X2 [K06263]
  CD59 (739046): CD59 glycoprotein isoform X1 [K04008]
  GYPB (739271): glycophorin-E isoform X1 [K06575]
  GP5 (741837): platelet glycoprotein V [K06260]
  CD3E (742330): T-cell surface glycoprotein CD3 epsilon chain isoform X1 [K06451]
  IL5 (743963): interleukin-5 [K05428]
  CD55 (744672): complement decay-accelerating factor isoform X9 [K04006]
  CD7 (745293): T-cell antigen CD7 [K06457]
  CD38 (745433): ADP-ribosyl cyclase/cyclic ADP-ribose hydrolase 1 [K01242; EC 3.2.2.6, 2.4.99.20]
  CSF2RA (746936): granulocyte-macrophage colony-stimulating factor receptor subunit alpha [K05066]

References
  Janeway CA Jr et al. Immunobiology - International editon: The immune system in health and disease Harcourt Publishers Ltd, a subsidiary of Harcourt International Ltd (2001)
  Abe T. [Atlas of malignancies in hematopoietic organ - Morphology, immunology, chromosome and gene] (In Japanese) Nihonijishinhousya (2000)
  Rothenberg EV and Taghon T. Molecular genetics of T cell development. Annu Rev Immunol 23:601-49 (2005) doi:10.1146/annurev.immunol.23.021704.115737
  Ceredig R and Rolink T. A positive look at double-negative thymocytes. Nat Rev Immunol 2:888-97 (2002) doi:10.1038/nri937
  de Bruijn MF and Speck NA. Core-binding factors in hematopoiesis and immune function. Oncogene 23:4238-48 (2004) doi:10.1038/sj.onc.1207763
  Radtke F et al. Notch regulation of lymphocyte development and function. Nat Immunol 5:247-53 (2004) doi:10.1038/ni1045
  Spits H. Development of alphabeta T cells in the human thymus. Nat Rev Immunol 2:760-72 (2002) doi:10.1038/nri913
  Di Santo JP et al. The common cytokine receptor gamma chain and the pre-T cell receptor provide independent but critically overlapping signals in early alpha/beta T cell development. J Exp Med 189:563-74 (1999) PMID:9927518
  Mak TW et al. Knockout mice: a paradigm shift in modern immunology. Nat Rev Immunol 1:11-9 (2001) doi:10.1038/35095551
  Shapiro-Shelef M and Calame K. Regulation of plasma-cell development. Nat Rev Immunol 5:230-42 (2005) doi:10.1038/nri1572
  Maillard I et al. Notch and the immune system. Immunity 19:781-91 (2003) doi:10.1016/S1074-7613(03)00325-X
  Alpdogan O and van den Brink MR. IL-7 and IL-15: therapeutic cytokines for immunodeficiency. Trends Immunol 26:56-64 (2005) doi:10.1016/j.it.2004.11.002
